C5-Branched dibasic acid metabolism - Sphaerochaeta globosa
KEGG pathway sbu00660
Organism: Sphaerochaeta globosa (Prokaryotes > Bacteria > Spirochaetota > Sphaerochaeta)
The steps and any description are KEGG's general ones. This genome's genes are matched to them by orthology.
Class: Metabolism > Carbohydrate metabolism

## Isoleucine biosynthesis, pyruvate => 2-oxobutanoate (module M00535, partly present)
(1) Pyruvate => (R)-2-Methylmalate. Reaction R07399. No gene is listed for this step.
(2) (R)-2-Methylmalate <=> 2-Methylmaleate. (R)-2-Methylmalate <=> 2-Methylmaleate + H2O (R03896, EC 4.2.1.35). Catalysed by 3-isopropylmalate/(R)-2-methylmalate dehydratase large subunit: SpiBuddy_0955; 3-isopropylmalate/(R)-2-methylmalate dehydratase small subunit: SpiBuddy_0956.
(3) 2-Methylmaleate <=> D-erythro-3-Methylmalate. 2-Methylmaleate + H2O <=> D-erythro-3-Methylmalate (R03898, EC 4.2.1.35). Catalysed by 3-isopropylmalate/(R)-2-methylmalate dehydratase large subunit: SpiBuddy_0955; 3-isopropylmalate/(R)-2-methylmalate dehydratase small subunit: SpiBuddy_0956.
(4) D-erythro-3-Methylmalate <=> 2-Oxobutanoate. 2-Oxobutanoate + CO2 + NADH + H+ <=> D-erythro-3-Methylmalate + NAD+ (R00994, EC 1.1.1.85). Catalysed by 3-isopropylmalate dehydrogenase: SpiBuddy_0957, SpiBuddy_2667.

## Further reactions
* Pyruvate => Parapyruvate. Parapyruvate <=> 2 Pyruvate (R00008, EC 4.1.3.17). Catalysed by 4-hydroxy-4-methyl-2-oxoglutarate aldolase: SpiBuddy_0725.
* Pyruvate => (S)-2-Acetolactate. (S)-2-Acetolactate + CO2 <=> 2 Pyruvate (R00226, EC 2.2.1.6). Catalysed by acetolactate synthase I/II/III large subunit: SpiBuddy_0959; acetolactate synthase I/III small subunit: SpiBuddy_0951.
* (S)-2-Acetolactate => (R)-Acetoin. (S)-2-Acetolactate <=> (R)-Acetoin + CO2 (R02948, EC 4.1.1.5). Catalysed by acetolactate decarboxylase: SpiBuddy_2693.

## Compounds on the reference map, across all species
Pyruvate; Acetyl-CoA; L-Glutamate; 2-Oxoglutarate; Acetate; Glyoxylate; Propanoyl-CoA; 2-Oxobutanoate; cis-Aconitate; Itaconate; Itaconyl-CoA; 4-Methylene-L-glutamate; (R)-Acetoin; (3S)-Citramalyl-CoA; 4-Methylene-L-glutamine; Mesaconate; 2-Methylmaleate; trans-Aconitate; (R)-2-Methylmalate; (S)-2-Methylmalate; 2-Hydroxyglutarate; Propanoyl phosphate; L-threo-3-Methylaspartate; (S)-2-Acetolactate; L-erythro-3-Methylmalyl-CoA; 2-Methylfumaryl-CoA; L-threo-3-Methylmalate; Methyloxaloacetate; D-threo-3-Methylmalate; D-erythro-3-Methylmalate; Parapyruvate; 4-Hydroxy-4-methylglutamate; 4-Methylene-2-oxoglutarate; 4-Methyl-L-glutamate; 2-Hydroxyparaconate

## Related pathways
* Glycolysis / Gluconeogenesis; Citrate cycle (TCA cycle); Alanine, aspartate and glutamate metabolism; Valine, leucine and isoleucine biosynthesis; Pyruvate metabolism; Propanoate metabolism; Nicotinate and nicotinamide metabolism
